# Chromatin organisation > DNA methylation > RNA-directed DNA methylation (RdDM) pathway > DNA methylation accessory complex (DDR) > component DMS3

Organism: Lupinus albus
Source: MapMan bin assignment (PLAZA 5.0)

Genes assigned to this bin (4):
Lalb_Chr10g0100591, Lalb_Chr11g0066881, Lalb_Chr08g0240221, Lalb_Chr20g0120921

Identifier: 12.5.1.14.2
Parent bin: Chromatin organisation > DNA methylation > RNA-directed DNA methylation (RdDM) pathway > DNA methylation accessory complex (DDR)
